Pathway: Starch and sucrose metabolism - Methylocaldum gracile subsp. desertum
KEGG pathway mgrd00500
Organism: Methylocaldum gracile subsp. desertum (Prokaryotes > Bacteria > other Gammaproteobacteria > Methylocaldum)
Derived from the reference map by orthology, which does not show that the pathway is active here.
Only part of this genome's gene assignments is listed here.
Class: Metabolism > Carbohydrate metabolism

Reactions:
* D-Glucose 1-phosphate => ADP-glucose. ATP + D-Glucose 1-phosphate <=> Diphosphate + ADP-glucose (R00948, EC 2.7.7.27). Catalysed by glucose-1-phosphate adenylyltransferase: glgC (ACR2R6_01910).
* Starch => D-Glucose 1-phosphate. Starch + Orthophosphate <=> Amylose + D-Glucose 1-phosphate (R02111, EC 2.4.1.1). Catalysed by 4-alpha-glucanotransferase: malQ (ACR2R6_01905).
* Maltose => D-Glucose + Amylose. Amylose + n D-Glucose <=> n Maltose (R05196, EC 2.4.1.25). Catalysed by 4-alpha-glucanotransferase: malQ.

Modules complete in this genome:
* Glycogen biosynthesis, glucose-1P => glycogen/starch (M00854)
